Butanoate metabolism in Lactobacillus alimentarius DSM 20249
Subsystem of EMBL GEMs Lactobacillus alimentarius DSM 20249, a genome-scale metabolic model of Lactobacillus alimentarius DSM 20249. It holds 5 reactions and 2 genes.
The model file names no subsystems; reactions are grouped by the subsystem or pathway that their identifiers have in BiGG, VMH, KEGG or MetaCyc, so a group may be only a fragment of its pathway.

1. Acetoin dehydrogenase (ACTD), EC 1.1.1.303
   NAD+ + R Acetoin -> H+ + NADH + Diacetyl  (cytosol)
   Genes: WP_057737536.1

2. Acetoin dehydrogenase (ACTDa)
   NADP+ + R Acetoin -> H+ + NADPH + Diacetyl  (cytosol)
   Genes: WP_057737536.1

3. Butyrate kinase (BUTKr), EC 2.7.2.7
   ATP + Butyrate (n-C4:0) -> ADP + Butanoyl phosphate  (cytosol)

4. Phosphate butyryltransferase (PBUTT), EC 2.3.1.19
   Butanoyl-CoA + Phosphate <-> CoA + Butanoyl phosphate  (cytosol)
   Genes: WP_057740421.1

5. HCO3 equilibration reaction (HCO3E), EC 4.2.1.1
   CO2 + H2O <-> H+ + Bicarbonate  (cytosol)
   Genes: none (spontaneous)